Pathway: Pyrimidine metabolism - Paenibacillus tundrae
KEGG pathway ptun00240
Organism: Paenibacillus tundrae (Prokaryotes > Bacteria > Bacilli > Paenibacillus)
Genes are placed on KEGG's reference pathway by orthology. The organism may not use every step.
Only part of this genome's gene assignments is listed here.
Class: Metabolism > Nucleotide metabolism

[Pyrimidine ribonucleotide biosynthesis, UMP => UDP/UTP,CDP/CTP (module M00052, complete in this genome)]
Step 1: UMP <=> UDP. ATP + UMP <=> ADP + UDP (R00158, EC 2.7.4.22). Catalysed by uridylate kinase: pyrH (V6W81_11235).
Step 2: UDP <=> UTP. ATP + UDP <=> ADP + UTP (R00156, EC 2.7.4.6). Catalysed by nucleoside-diphosphate kinase: ndk (V6W81_18545).
Step 3: UTP => CTP. ATP + UTP + Ammonia <=> ADP + Orthophosphate + CTP (R00571, EC 6.3.4.2). Catalysed by CTP synthase: V6W81_00595. Alternatively: ATP + UTP + L-Glutamine + H2O <=> ADP + Orthophosphate + CTP + L-Glutamate (R00573, EC 6.3.4.2). Catalysed by CTP synthase: V6W81_00595.
Step 4: CTP <=> CDP. ATP + CDP <=> ADP + CTP (R00570, EC 2.7.4.6). Catalysed by nucleoside-diphosphate kinase: ndk.

[Pyrimidine deoxyribonucleotide biosynthesis, UDP => dTTP (module M00938, complete in this genome)]
Step 1: UDP => dUDP. Reaction R02018.
Step 2: dUDP <=> dUTP. ATP + dUDP <=> ADP + dUTP (R02331, EC 2.7.4.6). Catalysed by nucleoside-diphosphate kinase: ndk.
Step 3: dUTP => dUMP. dUTP + H2O <=> dUMP + Diphosphate (R02100, EC 3.6.1.23). Catalysed by dUTP diphosphatase: dut (V6W81_11345).
Step 4: dUMP => dTMP. Reaction R02101 or R06613.
Step 5: dTMP => dTDP. ATP + dTMP <=> ADP + dTDP (R02094, EC 2.7.4.9). Catalysed by dTMP kinase: tmk (V6W81_00095).
Step 6: dTDP <=> dTTP. ATP + dTDP <=> ADP + dTTP (R02093, EC 2.7.4.6). Catalysed by nucleoside-diphosphate kinase: ndk.

[Further reactions]
Uracil <=> 5,6-Dihydrouracil. 5,6-Dihydrouracil + NAD+ <=> Uracil + NADH + H+ (R00977, EC 1.3.1.1). Catalysed by dihydropyrimidine dehydrogenase (NAD+) subunit PreA: preA (V6W81_26625).
5,6-Dihydrouracil <=> 3-Ureidopropionate. 5,6-Dihydrouracil + H2O <=> 3-Ureidopropionate (R02269, EC 3.5.2.2). Catalysed by dihydropyrimidinase: hydA (V6W81_26620).
Thymine <=> (R)-5,6-Dihydrothymine. (R)-5,6-Dihydrothymine + NAD+ <=> Thymine + NADH + H+ (R11026, EC 1.3.1.1). Catalysed by dihydropyrimidine dehydrogenase (NAD+) subunit PreA: preA.
(R)-5,6-Dihydrothymine <=> (R)-3-Ureidoisobutyrate. (R)-5,6-Dihydrothymine + H2O <=> (R)-3-Ureidoisobutyrate (R03055, EC 3.5.2.2). Catalysed by dihydropyrimidinase: hydA.
L-Glutamine => Carbamoyl phosphate. 2 ATP + L-Glutamine + HCO3- + H2O <=> 2 ADP + Orthophosphate + L-Glutamate + Carbamoyl phosphate (R00575, EC 6.3.5.5). Catalysed by carbamoyl-phosphate synthase large subunit: carB (V6W81_20100); carbamoyl-phosphate synthase small subunit: carA (V6W81_20105).
Orotate + 5-Phospho-alpha-D-ribose 1-diphosphate <=> Orotidine 5'-phosphate. Orotidine 5'-phosphate + Diphosphate <=> Orotate + 5-Phospho-alpha-D-ribose 1-diphosphate (R01870, EC 2.4.2.10). Catalysed by orotate phosphoribosyltransferase: pyrE (V6W81_20090).
Orotidine 5'-phosphate => UMP. Orotidine 5'-phosphate <=> UMP + CO2 (R00965, EC 4.1.1.23). Catalysed by orotidine-5'-phosphate decarboxylase: pyrF (V6W81_20095).
Uracil => UMP. UMP + Diphosphate <=> Uracil + 5-Phospho-alpha-D-ribose 1-diphosphate (R00966, EC 2.4.2.9). Catalysed by uracil phosphoribosyltransferase: upp (V6W81_26425); pyrimidine operon attenuation protein / uracil phosphoribosyltransferase: pyrR (V6W81_20120).
Uridine => UMP. ATP + Uridine <=> ADP + UMP (R00964, EC 2.7.1.48). Catalysed by uridine kinase: udk (V6W81_01170).
Uridine => UMP. UTP + Uridine <=> UDP + UMP (R00967). Catalysed by uridine kinase: udk.
Uridine => UMP. GTP + Uridine <=> GDP + UMP (R00968, EC 2.7.1.48). Catalysed by uridine kinase: udk.
Uridine => UMP. ITP + Uridine <=> IDP + UMP (R00970). Catalysed by uridine kinase: udk.
Uridine => UMP. dGTP + Uridine <=> dGDP + UMP (R01880). Catalysed by uridine kinase: udk.
Uridine => UMP. dTTP + Uridine <=> dTDP + UMP (R02097). Catalysed by uridine kinase: udk.
Uridine => UMP. dCTP + Uridine <=> dCDP + UMP (R02327). Catalysed by uridine kinase: udk.
Uridine => UMP. dUTP + Uridine <=> dUDP + UMP (R02332). Catalysed by uridine kinase: udk.
dUMP => dUDP. ATP + dUMP <=> ADP + dUDP (R02098, EC 2.7.4.9). Catalysed by dTMP kinase: tmk.
UTP => dUTP. UTP + Formate <=> dUTP + CO2 + H2O (R11635, EC 1.1.98.6). Catalysed by ribonucleoside-triphosphate reductase (formate): V6W81_27110.
Cytidine => CMP. ATP + Cytidine <=> ADP + CMP (R00513, EC 2.7.1.48). Catalysed by uridine kinase: udk.
Cytidine => CMP. UTP + Cytidine <=> UDP + CMP (R00516). Catalysed by uridine kinase: udk.
CMP <=> CDP. ATP + CMP <=> ADP + CDP (R00512, EC 2.7.4.25). Catalysed by CMP/dCMP kinase: cmk (V6W81_18665).
dCDP <=> dCTP. ATP + dCDP <=> ADP + dCTP (R02326, EC 2.7.4.6). Catalysed by nucleoside-diphosphate kinase: ndk.
dCMP => dUMP. dCMP + H2O <=> dUMP + Ammonia (R01663, EC 3.5.4.12). Catalysed by dCMP deaminase: V6W81_20755.
dCMP <=> dCDP. ATP + dCMP <=> ADP + dCDP (R01665, EC 2.7.4.25). Catalysed by CMP/dCMP kinase: cmk.
2'-Deoxy-5-hydroxymethylcytidine-5'-diphosphate => 2'-Deoxy-5-hydroxymethylcytidine-5'-triphosphate. 2'-Deoxy-5-hydroxymethylcytidine-5'-diphosphate + ATP <=> 2'-Deoxy-5-hydroxymethylcytidine-5'-triphosphate + ADP (R00139, EC 2.7.4.6). Catalysed by nucleoside-diphosphate kinase: ndk.
Cytidine => CMP. GTP + Cytidine <=> GDP + CMP (R00517, EC 2.7.1.48). Catalysed by uridine kinase: udk.
Cytidine => CMP. dATP + Cytidine <=> dADP + CMP (R01548). Catalysed by uridine kinase: udk.
Cytidine => CMP. dGTP + Cytidine <=> dGDP + CMP (R02091). Catalysed by uridine kinase: udk.
Cytidine => CMP. dCTP + Cytidine <=> dCDP + CMP (R02371). Catalysed by uridine kinase: udk.
Cytidine => CMP. dUTP + Cytidine <=> dUDP + CMP (R02372). Catalysed by uridine kinase: udk.
CTP => dCTP. CTP + Formate <=> dCTP + CO2 + H2O (R11636, EC 1.1.98.6). Catalysed by ribonucleoside-triphosphate reductase (formate): V6W81_27110.

[Modules complete in this genome]
Pyrimidine ribonucleotide biosynthesis, UMP => UDP/UTP,CDP/CTP (M00052)
Pyrimidine deoxyribonucleotide biosynthesis, UDP => dTTP (M00938)
